One subsystem of EMBL GEMs Pseudomonas taeanensis MS 3, a genome-scale metabolic model of Pseudomonas taeanensis MS 3: 5 reactions and 2 genes.
The model file names no subsystems; reactions are grouped by the subsystem or pathway that their identifiers have in BiGG, VMH, KEGG or MetaCyc, so a group may be only a fragment of its pathway.

- ATP + Deamino-NAD+ + L-Glutamine + H2O => AMP + L-Glutamate + H+ + Nicotinamide adenine dinucleotide + Diphosphate in the cytosol. Nicotinate-mononucleotide adenylyltransferase (EC 6.3.5.1), encoded by WP_025167881.1.
- H2O + NMN => Phosphate + N Ribosylnicotinamide C11H15N2O5 in the cytosol. Nicotinamide ribonucleotide phosphohydrolase (EC 3.1.3.5), encoded by WP_025165819.1.
- Phosphate + N Ribosylnicotinamide C11H15N2O5 <=> H+ + Nicotinamide + Alpha-D-Ribose 1-phosphate in the cytosol. Purine nucleoside phosphorylase (EC 2.4.2.1), no gene assigned.
- H+ + Nicotinate + Alpha-D-Ribose 1-phosphate => Phosphate + Nicotinate D-ribonucleoside in the cytosol. Nucleotide phosphatase (EC 2.4.2.1), no gene assigned.
- ATP + Nicotinate D-ribonucleoside => ADP + H+ + Nicotinate D-ribonucleotide in the cytosol. Nicotinate D-ribonucleotide synthase (ATP) (EC 2.7.1.173), encoded by WP_025165819.1.

Genes: WP_025167881.1, WP_025165819.1

Subsystem: NAD Metabolism